Pathway: Thiamine metabolism - Frateuria edaphi
KEGG pathway fed00730
Organism: Frateuria edaphi (Prokaryotes > Bacteria > other Gammaproteobacteria > Frateuria)
Derived from the reference map by orthology, which does not show that the pathway is active here.
Class: Metabolism > Metabolism of cofactors and vitamins

Reactions
* 4-Amino-5-hydroxymethyl-2-methylpyrimidine diphosphate + 2-(2-Carboxy-4-methylthiazol-5-yl)ethyl phosphate => Thiamin monophosphate. 4-Amino-5-hydroxymethyl-2-methylpyrimidine diphosphate + 2-(2-Carboxy-4-methylthiazol-5-yl)ethyl phosphate <=> Thiamin monophosphate + Diphosphate + CO2 (R10712, EC 2.5.1.3). Catalysed by thiamine-phosphate pyrophosphorylase: thiE (LQ772_14405).
* Thiamin monophosphate => Thiamin diphosphate. ATP + Thiamin monophosphate <=> ADP + Thiamin diphosphate (R00617, EC 2.7.4.16). Catalysed by thiamine-monophosphate kinase: thiL (LQ772_12945).
* Thiamin monophosphate => Thiamine. Thiamin monophosphate + H2O <=> Thiamine + Orthophosphate (R02135, EC 3.1.3.100). Catalysed by ribosome biogenesis GTPase / thiamine phosphate phosphatase: rsgA (LQ772_00855).
* 4-Amino-5-hydroxymethyl-2-methylpyrimidine diphosphate + 4-Methyl-5-(2-phosphooxyethyl)thiazole => Thiamin monophosphate. 4-Amino-5-hydroxymethyl-2-methylpyrimidine diphosphate + 4-Methyl-5-(2-phosphooxyethyl)thiazole <=> Diphosphate + Thiamin monophosphate (R03223, EC 2.5.1.3). Catalysed by thiamine-phosphate pyrophosphorylase: thiE.
* Thiamin diphosphate => Thiamin monophosphate. Thiamin diphosphate + H2O <=> Thiamin monophosphate + Orthophosphate (R00615, EC 3.6.1.-). Catalysed by ribosome biogenesis GTPase / thiamine phosphate phosphatase: rsgA.
* Thiamin diphosphate => Thiamin triphosphate. Thiamin diphosphate + ADP <=> Thiamin triphosphate + AMP (R11319, EC 2.7.4.3). Catalysed by adenylate kinase: LQ772_14485.
* D-Glyceraldehyde 3-phosphate + Pyruvate => 1-Deoxy-D-xylulose 5-phosphate. Pyruvate + D-Glyceraldehyde 3-phosphate <=> 1-Deoxy-D-xylulose 5-phosphate + CO2 (R05636, EC 2.2.1.7). Catalysed by 1-deoxy-D-xylulose-5-phosphate synthase: dxs (LQ772_02370).
